A KEGG organism pathway
Organism: Mirounga angustirostris (Northern elephant seal) (Eukaryotes > Animals > Mammals > Carnivora)
Projected from a reference pathway through KEGG orthologs, so not all of it need apply to this organism.
Only part of this genome's gene assignments is listed here.

[Genes]
  135363063: 28S ribosomal RNA [K01982]
  135363444: 5.8S ribosomal RNA [K01986]
  MRPL10 (123854069): large subunit ribosomal protein L10 [K02864]
  123845667: LOW QUALITY PROTEIN: large ribosomal subunit protein uL1-like [K02865]
  123840101: large subunit ribosomal protein L10e [K02866]
  RPL10 (123842172): large subunit ribosomal protein L10e [K02866]
  RPL10L (123862430): large subunit ribosomal protein L10e [K02866]
  MRPL11 (123856919): large subunit ribosomal protein L11 [K02867]
  123858250: large subunit ribosomal protein L11 [K02867]
  RPL11 (123859968): large subunit ribosomal protein L11e [K02868]
  123838566: large ribosomal subunit protein uL11-like [K02870]
  123850204: large ribosomal subunit protein uL11-like [K02870]
  123853039: large ribosomal subunit protein uL11-like [K02870]
  123861253: large ribosomal subunit protein uL11-like [K02870]
  RPL13 (123855154): large subunit ribosomal protein L13e [K02873]
  MRPL14 (123837762): large subunit ribosomal protein L14 [K02874]
  RPL14 (123863924): large subunit ribosomal protein L14e [K02875]
  MRPL15 (123859064): large subunit ribosomal protein L15 [K02876]
  RPL15 (123863865): large subunit ribosomal protein L15e [K02877]
  MRPL16 (123857109): large subunit ribosomal protein L16 [K02878]
  MRPL18 (123836795): large subunit ribosomal protein L18 [K02881]
  123850487: large subunit ribosomal protein L18 [K02881]
  RPL18A (123833940): large subunit ribosomal protein L18Ae [K02882]
  123857498: large subunit ribosomal protein L18Ae [K02882]
  123836044: large ribosomal subunit protein eL18-like [K02883]
  RPL19 (123854046): large subunit ribosomal protein L19e [K02885]
  MRPL20 (123860172): large subunit ribosomal protein L20 [K02887]
  MRPL21 (123856869): large subunit ribosomal protein L21 [K02888]
  135362133: large ribosomal subunit protein eL21-like [K02889]
  123849341: large subunit ribosomal protein L22e [K02891]
  RPL22 (123860134): large subunit ribosomal protein L22e [K02891]
  RPL22L1 (123863627): large subunit ribosomal protein L22e [K02891]
  MRPL23 (123856837): large subunit ribosomal protein L23 [K02892]
  MRPL24 (123845822): large subunit ribosomal protein L24 [K02895]
  RPL24 (123840185): large subunit ribosomal protein L24e [K02896]
  RSL24D1 (123861189): large subunit ribosomal protein L24e [K02896]
  123862260: large subunit ribosomal protein L24e [K02896]
  RPL27 (123853959): large subunit ribosomal protein L27e [K02901]
  123858416: large subunit ribosomal protein L27e [K02901]
  MRPL28 (123844290): large subunit ribosomal protein L28 [K02902]
  123834491: large subunit ribosomal protein L28e [K02903]
  RPL28 (123856137): large subunit ribosomal protein L28e [K02903]
  MRPL3 (123863823): large subunit ribosomal protein L3 [K02906]
  123837824: large subunit ribosomal protein L30 [K02907]
  MRPL30 (123851401): large subunit ribosomal protein L30 [K02907]
  123847661: large subunit ribosomal protein L33 [K02913]
  MRPL33 (123850934): large subunit ribosomal protein L33 [K02913]
  MRPL34 (123834822): large ribosomal subunit protein bL34m [K02914]
  123834489: large ribosomal subunit protein eL33-like [K02917]
  MRPL36 (123834799): large subunit ribosomal protein L36 [K02919]
  RPL36 (123834200): large subunit ribosomal protein L36e [K02920]
  123859998: large subunit ribosomal protein L36e [K02920]
  RPL37 (123864022): large subunit ribosomal protein L37e [K02922]
  RPL3 (123843240): large subunit ribosomal protein L3e [K02925]
  RPL3L (123844351): large subunit ribosomal protein L3e [K02925]
  123854674: ubiquitin-ribosomal protein eL40 fusion protein-like [K02927]
  123837070: LOW QUALITY PROTEIN: large ribosomal subunit protein uL4-like [K02930]
  RPL7A (123850121): large subunit ribosomal protein L7Ae [K02936]
  123850749: large subunit ribosomal protein L7Ae [K02936]
  RPL8 (123858612): large subunit ribosomal protein L8e [K02938]
  MRPL9 (123859102): large subunit ribosomal protein L9 [K02939]
  RPL9 (123848635): large subunit ribosomal protein L9e [K02940]
  RPLP0 (123853015): large subunit ribosomal protein LP0 [K02941]
  RPLP1 (123861046): large ribosomal subunit protein P1 [K02942]
  RPLP2 (123856822): large subunit ribosomal protein LP2 [K02943]
  RPS11 (123855863): small subunit ribosomal protein S11e [K02949]
  MRPS12 (123855641): small subunit ribosomal protein S12 [K02950]
  123838638: small subunit ribosomal protein S14 [K02954]
  MRPS14 (123846215): small subunit ribosomal protein S14 [K02954]
  RPS14 (123863308): small subunit ribosomal protein S14e [K02955]
  123851494: small subunit ribosomal protein S15e [K02958]
  RPS15 (135361840): small subunit ribosomal protein S15e [K02958]
  RPS16 (123855653): small subunit ribosomal protein S16e [K02960]
  MRPS17 (123844686): small subunit ribosomal protein S17 [K02961]
  MRPS18A (123837758): small subunit ribosomal protein S18 [K02963]
  MRPS18C (123848440): small subunit ribosomal protein S18 [K02963]
  123852293: small subunit ribosomal protein S18 [K02963]
  123857297: small subunit ribosomal protein S18 [K02963]
  RPS19 (123855714): small subunit ribosomal protein S19e [K02966]
  MRPS2 (123850137): small subunit ribosomal protein S2 [K02967]
  MRPS21 (123859152): small subunit ribosomal protein S21 [K02970]
  123854146: small ribosomal subunit protein eS24-like [K02974]
  135361794: small ribosomal subunit protein eS24-like [K02974]
  123841834: LOW QUALITY PROTEIN: ubiquitin-ribosomal protein eS31 fusion protein-like [K02977]
  RPS27 (123845727): small ribosomal subunit protein eS27 [K02978]
  RPS28 (123840555): small subunit ribosomal protein S28e [K02979]
  123838351: small ribosomal subunit protein uS14-like [K02980]
  123846647: small ribosomal subunit protein uS14-like [K02980]
  123850500: small ribosomal subunit protein uS14-like [K02980]
  123850505: small ribosomal subunit protein uS14-like [K02980]
  RPS2 (123844352): small subunit ribosomal protein S2e [K02981]
  135364063: small subunit ribosomal protein S2e [K02981]
  123838393: small ribosomal subunit protein eS1-like [K02984]
  123835645: small subunit ribosomal protein S4e [K02987]
  RPS4X (123847726): small subunit ribosomal protein S4e [K02987]
  123851034: small subunit ribosomal protein S5 [K02988]
  MRPS6 (123863213): small subunit ribosomal protein S6 [K02990]
  123834713: small ribosomal subunit protein eS6-like [K02991]
  123857149: LOW QUALITY PROTEIN: small ribosomal subunit protein eS6-like [K02991]
  123860352: small ribosomal subunit protein eS6-like [K02991]
  MRPS7 (123853779): small subunit ribosomal protein S7 [K02992]
  RPS7 (123850797): small subunit ribosomal protein S7e [K02993]
  123836987: small ribosomal subunit protein eS8-like [K02995]
  RPS8 (123859685): small ribosomal subunit protein eS8 [K02995]
  MRPS9 (123851453): small subunit ribosomal protein S9 [K02996]
  RPS9 (123855110): small subunit ribosomal protein S9e [K02997]
  123838468: small ribosomal subunit protein uS2-like [K02998]
  123852125: small ribosomal subunit protein uS2B-like [K02998]
  RACK1 (123855292): guanine nucleotide-binding protein subunit beta-2-like 1 protein [K14753]
  MRPS23 (123854170): small subunit ribosomal protein S23 [K17402]
  MRPS25 (123864050): small subunit ribosomal protein S25 [K17404]
  MRPS26 (123851618): small subunit ribosomal protein S26 [K17405]
  DAP3 (123845780): small subunit ribosomal protein S29 [K17408]
  MRPS30 (123863745): small subunit ribosomal protein S30 [K17409]
  MRPS31 (123840201): small subunit ribosomal protein S31 [K17410]
  MRPS33 (123835237): small subunit ribosomal protein S33 [K17411]
  MRPS35 (123843878): small subunit ribosomal protein S35 [K17413]
  123849581: small subunit ribosomal protein S36 [K17414]
  KGD4 (123858759): small subunit ribosomal protein S36 [K17414]
  MRPL37 (123859575): large subunit ribosomal protein L37 [K17418]
  MRPL38 (123853753): large subunit ribosomal protein L38 [K17419]
  MRPL41 (123849462): large subunit ribosomal protein L41 [K17422]
  123841929: large subunit ribosomal protein L42 [K17423]
  MRPL42 (123843432): large subunit ribosomal protein L42 [K17423]
  MRPL43 (123846773): large subunit ribosomal protein L43 [K17424]
  MRPL44 (123838813): large subunit ribosomal protein L44 [K17425; EC 3.1.26.-]
  MRPL46 (123860898): large subunit ribosomal protein L46 [K17427]
  MRPL49 (123856978): large subunit ribosomal protein L49 [K17430]
  MRPL50 (123849849): large subunit ribosomal protein L50 [K17431]
  MRPL54 (123834243): large subunit ribosomal protein L54 [K17435]

Name of this pathway: Ribosome - Mirounga angustirostris (Northern elephant seal)
KEGG pathway mano03010
Class: Genetic Information Processing > Translation
